Organism: Parvularcula mediterranea. Proteins placed by automatic annotation (unreviewed entries).

Member: phosphogluconate dehydratase (EC 4.2.1.12). Genes: edd (HK107_04700, A0A7Y3RL54)
  6-phospho-D-gluconate = 2-dehydro-3-deoxy-6-phospho-D-gluconate + H2O [RHEA:17277]

Pathway: Entner-Doudoroff pathway (carbohydrate metabolism) in Parvularcula mediterranea.
